A KEGG organism pathway
Organism: Taylorella asinigenitalis MCE3 (Prokaryotes > Bacteria > Betaproteobacteria > Taylorella)
The steps and any description are KEGG's general ones. This genome's genes are matched to them by orthology.

Reaction sequence 1:
(1) Malonyl-[acyl-carrier protein] => Malonyl-[acp] methyl ester. S-Adenosyl-L-methionine + Malonyl-[acyl-carrier protein] <=> S-Adenosyl-L-homocysteine + Malonyl-[acp] methyl ester (R09543, EC 2.1.1.197). Catalysed by malonyl-CoA O-methyltransferase: TASI_0080, TASI_0283.
(2) Malonyl-[acp] methyl ester => 3-Ketoglutaryl-[acp] methyl ester. Malonyl-[acp] methyl ester + Malonyl-[acyl-carrier protein] <=> 3-Ketoglutaryl-[acp] methyl ester + CO2 + Acyl-carrier protein (R10115, EC 2.3.1.179). Catalysed by 3-oxoacyl-[acyl-carrier-protein] synthase II: TASI_0540.
(3) 3-Ketoglutaryl-[acp] methyl ester => 3-Hydroxyglutaryl-[acp] methyl ester. 3-Ketoglutaryl-[acp] methyl ester + NADPH + H+ <=> 3-Hydroxyglutaryl-[acp] methyl ester + NADP+ (R10116, EC 1.1.1.100). Catalysed by 3-oxoacyl-[acyl-carrier protein] reductase: TASI_0538.
(4) 3-Hydroxyglutaryl-[acp] methyl ester => Enoylglutaryl-[acp] methyl ester. 3-Hydroxyglutaryl-[acp] methyl ester <=> Enoylglutaryl-[acp] methyl ester + H2O (R10117, EC 4.2.1.59). Catalysed by 3-hydroxyacyl-[acyl-carrier-protein] dehydratase: TASI_0878.
(5) Enoylglutaryl-[acp] methyl ester => Glutaryl-[acp] methyl ester. Enoylglutaryl-[acp] methyl ester + NADPH + H+ <=> Glutaryl-[acp] methyl ester + NADP+ (R10118, EC 1.3.1.10). Catalysed by enoyl-[acyl-carrier protein] reductase I: TASI_0304.
(6) Glutaryl-[acp] methyl ester => 3-Ketopimeloyl-[acp] methyl ester. Glutaryl-[acp] methyl ester + Malonyl-[acyl-carrier protein] <=> 3-Ketopimeloyl-[acp] methyl ester + CO2 + Acyl-carrier protein (R10119, EC 2.3.1.179). Catalysed by 3-oxoacyl-[acyl-carrier-protein] synthase II: TASI_0540.
(7) 3-Ketopimeloyl-[acp] methyl ester => 3-Hydroxypimeloyl-[acp] methyl ester. 3-Ketopimeloyl-[acp] methyl ester + NADPH + H+ <=> 3-Hydroxypimeloyl-[acp] methyl ester + NADP+ (R10120, EC 1.1.1.100). Catalysed by 3-oxoacyl-[acyl-carrier protein] reductase: TASI_0538.
(8) 3-Hydroxypimeloyl-[acp] methyl ester => Enoylpimeloyl-[acp] methyl ester. 3-Hydroxypimeloyl-[acp] methyl ester <=> Enoylpimeloyl-[acp] methyl ester + H2O (R10121, EC 4.2.1.59). Catalysed by 3-hydroxyacyl-[acyl-carrier-protein] dehydratase: TASI_0878.
(9) Enoylpimeloyl-[acp] methyl ester => Pimeloyl-[acyl-carrier protein] methyl ester. Enoylpimeloyl-[acp] methyl ester + NADPH + H+ <=> Pimeloyl-[acyl-carrier protein] methyl ester + NADP+ (R10122, EC 1.3.1.10). Catalysed by enoyl-[acyl-carrier protein] reductase I: TASI_0304.
(10) Pimeloyl-[acyl-carrier protein] methyl ester => Pimeloyl-[acyl-carrier protein]. Pimeloyl-[acyl-carrier protein] methyl ester + H2O <=> Pimeloyl-[acyl-carrier protein] + Methanol (R09725, EC 3.1.1.85). Catalysed by pimeloyl-[acyl-carrier protein] methyl ester esterase: TASI_0282.

Reaction sequence 2:
(1) Pimeloyl-[acyl-carrier protein] => 8-Amino-7-oxononanoate. Pimeloyl-[acyl-carrier protein] + L-Alanine <=> 8-Amino-7-oxononanoate + Acyl-carrier protein + CO2 (R10124, EC 2.3.1.47). Catalysed by 8-amino-7-oxononanoate synthase: TASI_0281.
(2) New starting compound: Pimeloyl-CoA => 8-Amino-7-oxononanoate. Pimeloyl-CoA + L-Alanine <=> 8-Amino-7-oxononanoate + CoA + CO2 (R03210, EC 2.3.1.47). Catalysed by 8-amino-7-oxononanoate synthase: TASI_0281.
(3) 8-Amino-7-oxononanoate => 7,8-Diaminononanoate. S-Adenosyl-L-methionine + 8-Amino-7-oxononanoate <=> S-Adenosyl-4-methylthio-2-oxobutanoate + 7,8-Diaminononanoate (R03231, EC 2.6.1.62). Catalysed by adenosylmethionine---8-amino-7-oxononanoate aminotransferase: TASI_0280.
(4) 7,8-Diaminononanoate => Dethiobiotin. ATP + 7,8-Diaminononanoate + CO2 <=> ADP + Orthophosphate + Dethiobiotin (R03182, EC 6.3.3.3). Catalysed by dethiobiotin synthetase: TASI_0284.
(5) Dethiobiotin => Biotin. Dethiobiotin + Sulfur donor + 2 S-Adenosyl-L-methionine + 2 e- + 2 H+ <=> Biotin + 2 L-Methionine + 2 5'-Deoxyadenosine (R01078, EC 2.8.1.6). Catalysed by biotin synthase: TASI_0300.

Further reactions:
  8-Amino-7-(carboxyamino)nonanoate => Dethiobiotin. 8-Amino-7-(carboxyamino)nonanoate + ATP <=> Dethiobiotin + ADP + Orthophosphate (R12934, EC 6.3.3.3). Catalysed by dethiobiotin synthetase: TASI_0284.
  Biotin => Biotinyl-5'-AMP. ATP + Biotin <=> Diphosphate + Biotinyl-5'-AMP (R01074, EC 6.3.4.15). Catalysed by BirA family transcriptional regulator, biotin operon repressor / biotin---[acetyl-CoA-carboxylase] ligase: TASI_0053.
  Biotinyl-5'-AMP => Holo-[carboxylase]. Biotinyl-5'-AMP + Apo-[carboxylase] <=> AMP + Holo-[carboxylase] (R05145, EC 6.3.4.15). Catalysed by BirA family transcriptional regulator, biotin operon repressor / biotin---[acetyl-CoA-carboxylase] ligase: TASI_0053.

Compounds on the reference map, across all species:
L-Lysine; Urea; Biotin; 7,8-Diaminononanoate; Pimeloyl-CoA; 8-Amino-7-oxononanoate; Malonyl-[acyl-carrier protein]; Biotinyl-CoA; Dethiobiotin; Pimelate; Biocytin; Biotinyl-5'-AMP; Holo-[carboxylase]; Malonyl-[acp] methyl ester; Pimeloyl-[acyl-carrier protein]; Pimeloyl-[acyl-carrier protein] methyl ester; 3-Ketoglutaryl-[acp] methyl ester; 3-Hydroxyglutaryl-[acp] methyl ester; Enoylglutaryl-[acp] methyl ester; Glutaryl-[acp] methyl ester; 3-Ketopimeloyl-[acp] methyl ester; 3-Hydroxypimeloyl-[acp] methyl ester; Enoylpimeloyl-[acp] methyl ester; Bisnorbiotin; Tetranorbiotin; Biotin sulfoxide; Biotin sulfone; Long-chain acyl-[acyl-carrier protein]; 8-Amino-7-(carboxyamino)nonanoate

This pathway is Biotin metabolism - Taylorella asinigenitalis MCE3.
KEGG pathway tas00780
Class: Metabolism > Metabolism of cofactors and vitamins

Biotin (vitamin H or vitamin B7) is the essential cofactor of biotin-dependent carboxylases, such as pyruvate carboxylase and acetyl-CoA carboxylase. Mammals cannot synthesize biotin, while in bacteria, fungi, and plants it is synthesized from pimelate thioester through different pathways. In E. coli and many organisms, pimelate thioester is derived from malonyl-ACP. The pathway starts with the methylation to malonyl-ACP methyl ester, followed by the fatty acid chain elongation cycle to form pimeloyl-ACP methyl ester, which is then demethylated to form pimeloyl-ACP. Pimeloyl-ACP is converted to biotin through the final four steps in the biotin bicyclic ring assembly, which are conserved among biotin-producing organisms. In B. subtilis, biotin is derived from pimeloyl-ACP formed by oxidative cleavage of long-chain acyl-ACPs. Some bacteria synthesize biotin from pimeloyl-CoA derived from pimelate. Biotin is covalently attached to biotin-dependent carboxylase by biotin protein ligase, also known as holocarboxylase synthase in mammals, to form an active holocarboxylase. After degradation of the biotinylated carboxylase into biocytin, it is further degraded by biotinidase to release free biotin, which is recycled in holocarboxylase synthesis. Biotin is catabolized by beta-oxidation of the valeric acid side chain or oxidation of sulfur in the heterocyclic ring.

Modules complete in this genome:
  Biotin biosynthesis, pimeloyl-ACP/CoA => biotin (M00123)
  Pimeloyl-ACP biosynthesis, BioC-BioH pathway, malonyl-ACP => pimeloyl-ACP (M00572)

Related pathways:
  Fatty acid biosynthesis; Lysine degradation
